Organism: Frateuria terrea. Proteins placed by automatic annotation (unreviewed entries).

Sub-pathway: L-glutamate from L-proline
Step 2 of 2: L-glutamate gamma-semialdehyde dehydrogenase (EC 1.2.1.88); proline dehydrogenase (EC 1.5.5.2). Genes: SAMN04487997_2731 (A0A1H6X3L7)
  L-glutamate 5-semialdehyde + NAD(+) + H2O = L-glutamate + NADH + 2 H(+) [RHEA:30235]
  L-proline + a quinone = (S)-1-pyrroline-5-carboxylate + a quinol + H(+) [RHEA:23784]

Pathway: L-proline degradation into L-glutamate (amino-acid degradation) in Frateuria terrea.
